319942.14 (emmamglass/ProbioticsAndWomensHealth): Chloroalkane and chloroalkene degradation
Organism: Staphylococcus croceilyticus
4 reactions and 7 genes.
The model file names no subsystems; reactions are grouped by the subsystem or pathway that their identifiers have in BiGG, VMH, KEGG or MetaCyc, so a group may be only a fragment of its pathway.
The model names genes by KEGG entries, such as slg:SLGD_00479. These are probably homologs, not this organism's own genes.

1. Chloroacetaldehyde:NAD+ oxidoreductase, EC 1.2.1.-, 1.2.1.3
   2-Chloroethanal + H2O + NAD ⇌ Chloroacetic acid + NADH + 2 H+  (cytosol)
   Genes: slg:SLGD_00479 or sha:SH0913 or shom:EGX58_08535

2. cis-3-Chloro-2-propene-1-ol:NAD+ oxidoreductase, EC 1.1.1.1
   cis-3-Chloro-2-propene-1-ol + NAD ⇌ NADH + H+ + cis-3-Chloroallyl aldehyde  (cytosol)
   Genes: ene:ENT_01630 or reh:H16_B1699 or slg:SLGD_02225

3. rxn06890, EC 1.2.1.3
   cis-3-Chloroallyl aldehyde + H2O → cis-3-Chloroacrylic acid + 3 H+  (cytosol)
   Genes: slg:SLGD_00479 or sha:SH0913 or shom:EGX58_08535

4. Reduced Ferredoxin:Acetylene Oxidoreductase (Atp-Hydrolysing), EC 1.18.6.1
   Ethyne + H2O + ATP + H+ + Reducedferredoxin ⇌ Ethylene + ADP + Phosphate + Oxidizedferredoxin  (cytosol)
   Genes: metf:CFE53_03355

Genes: slg:SLGD_00479, sha:SH0913, shom:EGX58_08535, ene:ENT_01630, reh:H16_B1699, slg:SLGD_02225, metf:CFE53_03355